UDP-alpha-D-glucuronate biosynthesis in Escherichia fergusonii ATCC 35469

Class: Nucleotide-sugar biosynthesis. Proteins placed by automatic annotation (unreviewed entries).

Sub-pathway: UDP-alpha-D-glucuronate from UDP-alpha-D-glucose
Step 1 of 1: UDP-glucose 6-dehydrogenase (EC 1.1.1.22). Genes: ugd (EFER_2111, B7LUF9)
  UDP-alpha-D-glucose + 2 NAD(+) + H2O = UDP-alpha-D-glucuronate + 2 NADH + 3 H(+) [RHEA:23596]
